Ether lipid metabolism - Tunicatimonas pelagia
KEGG pathway tpel00565
Organism: Tunicatimonas pelagia (Prokaryotes > Bacteria > Bacteroidota > Tunicatimonas)
Derived from the reference map by orthology, which does not show that the pathway is active here.
Class: Metabolism > Lipid metabolism

## Reactions
O-1-Alk-1-enyl-2-acyl-sn-glycero-3-phosphoethanolamine => 1-(1-Alkenyl)-sn-glycero-3-phosphoethanolamine. O-1-Alk-1-enyl-2-acyl-sn-glycero-3-phosphoethanolamine + H2O <=> 1-(1-Alkenyl)-sn-glycero-3-phosphoethanolamine + Carboxylate (R07379, EC 3.1.1.4). Catalysed by phospholipase A1/A2: P0M28_26540.
1-Radyl-2-acyl-sn-glycero-3-phosphocholine => 1-Organyl-2-lyso-sn-glycero-3-phosphocholine. 1-Radyl-2-acyl-sn-glycero-3-phosphocholine + H2O <=> 1-Organyl-2-lyso-sn-glycero-3-phosphocholine + Carboxylate (R07387, EC 3.1.1.4). Catalysed by phospholipase A1/A2: P0M28_26540.
